Organism: Fragaria vesca
Source: MapMan bin assignment (PLAZA 5.0)

ESCRT-mediated sorting (44):
FvH4_2g38130, FvH4_2g32330, FvH4_7g05040, FvH4_4g27660, FvH4_6g05851, FvH4_2g39000, FvH4_1g06720, FvH4_7g03820, FvH4_2g19400, FvH4_4g12000, FvH4_2g10160, FvH4_1g06550, FvH4_2g21140, FvH4_2g19470, FvH4_4g20940, FvH4_6g24690, FvH4_1g10730, FvH4_3g42832, FvH4_1g06910, FvH4_1g08240, FvH4_5g10670, FvH4_3g22390, FvH4_4g10490, FvH4_5g39180, FvH4_4g37240,
FvH4_7g05380, FvH4_4g11870, FvH4_4g20950, FvH4_3g24610, FvH4_7g18680, FvH4_4g27290, FvH4_3g04140, FvH4_6g17210, FvH4_4g26030, FvH4_1g04930, FvH4_1g10740, FvH4_2g12480, FvH4_5g23270, FvH4_3g30890, FvH4_6g32870, FvH4_3g20621, FvH4_6g45140, FvH4_6g31290, FvH4_3g11600

Retromer-mediated protein recycling (11):
FvH4_1g11410, FvH4_2g38180, FvH4_3g39770, FvH4_3g40170, FvH4_5g15250, FvH4_5g17430, FvH4_6g19390, FvH4_6g24710, FvH4_6g46100, FvH4_7g25340, FvH4_7g32410

Ubiquitylated cargo adaptation (10):
FvH4_4g34380, FvH4_2g21370, FvH4_4g26260, FvH4_6g10390, FvH4_5g11880, FvH4_1g25460, FvH4_7g34030, FvH4_2g15400, FvH4_2g35970, FvH4_4g19320

Recycling (2):
FvH4_3g01170, FvH4_3g23480

Clathrin-independent machinery (3):
FvH4_2g28361, FvH4_6g10190, FvH4_2g28360

MapMan bin: Vesicle trafficking > endocytic trafficking
Identifier: 22.4
Parent bin: Vesicle trafficking
Child terms with annotated genes: Vesicle trafficking > endocytic trafficking > ESCRT-mediated sorting (44); Vesicle trafficking > endocytic trafficking > Retromer-mediated protein recycling (11); Vesicle trafficking > endocytic trafficking > ubiquitylated cargo adaptation (10); Vesicle trafficking > endocytic trafficking > endocytic recycling (2); Vesicle trafficking > endocytic trafficking > clathrin-independent machinery (3)
